A KEGG organism pathway
Organism: Aquarana catesbeiana (American bullfrog) (Eukaryotes > Animals > Amphibians > Anura)
The steps and any description are KEGG's general ones. This genome's genes are matched to them by orthology.

[Genes]
- POLR1A (141119050): DNA-directed RNA polymerase I subunit RPA1 [K02999; EC 2.7.7.6]
- POLR1H (141131718): DNA-directed RNA polymerase I subunit RPA12 [K03000]
- POLR1B (141140642): DNA-directed RNA polymerase I subunit RPA2 [K03002; EC 2.7.7.6]
- POLR1F (141144405): DNA-directed RNA polymerase I subunit RPA43 [K03004]
- POLR1E (141102680): DNA-directed RNA polymerase I subunit RPA49 [K03005]
- 141133897: DNA-directed RNA polymerase II subunit RPB1 [K03006; EC 2.7.7.6]
- 141110693: DNA-directed RNA polymerases I, II, and III subunit RPABC5 [K03007]
- POLR2L (141112224): DNA-directed RNA polymerases I, II, and III subunit RPABC5 [K03007]
- 141128108: DNA-directed RNA polymerase II subunit RPB11 [K03008]
- POLR2K (141146151): DNA-directed RNA polymerases I, II, and III subunit RPABC4 [K03009]
- POLR2B (141104945): DNA-directed RNA polymerase II subunit RPB2 [K03010; EC 2.7.7.6]
- POLR2C (141112631): DNA-directed RNA polymerase II subunit RPB3 [K03011]
- POLR2D (141139552): DNA-directed RNA polymerase II subunit RPB4 [K03012]
- POLR2E (141106436): DNA-directed RNA polymerases I, II, and III subunit RPABC1 [K03013]
- POLR2F (141103235): DNA-directed RNA polymerases I, II, and III subunit RPABC2 [K03014]
- POLR2G (141112467): DNA-directed RNA polymerase II subunit RPB7 [K03015]
- POLR2H (141139955): DNA-directed RNA polymerases I, II, and III subunit RPABC3 [K03016]
- POLR3A (141106227): DNA-directed RNA polymerase III subunit RPC1 [K03018; EC 2.7.7.6]
- POLR3K (141146623): DNA-directed RNA polymerase III subunit RPC11 [K03019]
- 141107973: DNA-directed RNA polymerases I and III subunit RPAC2 [K03020]
- POLR3B (141132610): DNA-directed RNA polymerase III subunit RPC2 [K03021; EC 2.7.7.6]
- POLR3H (141103302): DNA-directed RNA polymerase III subunit RPC8 [K03022]
- POLR3C (141116856): DNA-directed RNA polymerase III subunit RPC3 [K03023]
- POLR3GL (141116402): DNA-directed RNA polymerase III subunit RPC7 [K03024]
- POLR3G (141136240): DNA-directed RNA polymerase III subunit RPC7 [K03024]
- POLR3F (141140719): DNA-directed RNA polymerase III subunit RPC6 [K03025]
- POLR3D (141133122): DNA-directed RNA polymerase III subunit RPC4 [K03026]
- POLR1C (141141023): DNA-directed RNA polymerases I and III subunit RPAC1 [K03027]
- POLR3E (141101743): DNA-directed RNA polymerase III subunit RPC5 [K14721]
- POLR2M (141131481): DNA-directed RNA polymerase II subunit GRINL1A [K21987]
- CRCP (141128057): DNA-directed RNA polymerase III subunit RPC9 [K25304]

This pathway is RNA polymerase - Aquarana catesbeiana (American bullfrog).
KEGG pathway acat03020
Class: Genetic Information Processing > Transcription
